One subsystem of EMBL GEMs Sulfuricurvum kujiense DSM 16994, a genome-scale metabolic model of Sulfuricurvum kujiense DSM 16994: 4 reactions and 3 genes.
The model file names no subsystems; reactions are grouped by the subsystem or pathway that their identifiers have in BiGG, VMH, KEGG or MetaCyc, so a group may be only a fragment of its pathway.

reaction | equation | compartment | EC | gene rule | PMID
DCTP deaminase | CTP + H+ + H2O => Ammonium + UTP | cytosol | 3.5.4.13 | WP_013461230.1 | -
Nucleoside-triphosphatase (UTP) | H2O + UTP => H+ + Phosphate + UDP | cytosol | 3.6.1.5 | WP_013461282.1 | -
Pyruvate kinase(5) | H+ + IDP + Phosphoenolpyruvate => ITP + Pyruvate | cytosol | 2.7.1.40 | WP_013459482.1 | -
Uridine kinase (ITP:Uridine) | ITP + Uridine => H+ + IDP + UMP | cytosol | 2.7.1.48 | - | -

Genes: WP_013461230.1, WP_013461282.1, WP_013459482.1

Subsystem: Pyrimidine metabolism